Organism: Paenibacillus tianmuensis. Proteins placed by automatic annotation (unreviewed entries).

Member: N-acetylmuramic acid 6-phosphate etherase (EC 4.2.1.126). Genes: murQ (SAMN04487970_1004127, A0A1G4PWQ2), murQ (SAMN04487970_104432, A0A1G4T7P6)
  N-acetyl-D-muramate 6-phosphate + H2O = N-acetyl-D-glucosamine 6-phosphate + (R)-lactate [RHEA:26410]

Pathway: N-acetylmuramate degradation (amino-sugar metabolism) in Paenibacillus tianmuensis.
